DNA replication - Vibrio scophthalmi
KEGG pathway vsc03030
Organism: Vibrio scophthalmi (Prokaryotes > Bacteria > other Gammaproteobacteria > Vibrio)
Derived from the reference map by orthology, which does not show that the pathway is active here.
Class: Genetic Information Processing > Replication and repair

[Genes]
* dnaQ (VSVS12_00890): DNA-directed DNA polymerase [K02342; EC 2.7.7.7]
* VSVS12_02977: DNA-directed DNA polymerase [K02342; EC 2.7.7.7]
* VSVS12_03319: DNA-directed DNA polymerase [K02342; EC 2.7.7.7]
* VSVS12_03554: DNA-directed DNA polymerase [K02342; EC 2.7.7.7]
* VSVS12_03810: DNA-directed DNA polymerase [K02342; EC 2.7.7.7]
* dnaE (VSVS12_00880): DNA-directed DNA polymerase [K02337; EC 2.7.7.7]
* dnaX (VSVS12_02223): DNA-directed DNA polymerase [K02343; EC 2.7.7.7]
* holB (VSVS12_01247): DNA-directed DNA polymerase [K02341; EC 2.7.7.7]
* holA (VSVS12_00918): DNA-directed DNA polymerase [K02340; EC 2.7.7.7]
* holD (VSVS12_02604): DNA-directed DNA polymerase [K02344; EC 2.7.7.7]
* holC (VSVS12_00655): DNA-directed DNA polymerase [K02339; EC 2.7.7.7]
* dnaN (VSVS12_00208): DNA-directed DNA polymerase [K02338; EC 2.7.7.7]
* dnaB (VSVS12_02882): DNA helicase [K02314; EC 5.6.2.3]
* dnaG (VSVS12_02792): DNA primase [K02316; EC 2.7.7.101]
* VSVS12_00585: Single-stranded DNA-binding protein [K03111]
* VSVS12_04375: hypothetical protein [K03111]
* VSVS12_04502: hypothetical protein [K03111]
* rnhA (VSVS12_00889): Ribonuclease H [K03469; EC 3.1.26.4]
* VSVS12_01448: Ribonuclease H [K03469; EC 3.1.26.4]
* rnhB (VSVS12_00879): Ribonuclease H [K03470; EC 3.1.26.4]
* dpo1 (VSVS12_00121): DNA-directed DNA polymerase [K02335; EC 2.7.7.7]
* ligA (VSVS12_00935): DNA ligase (NAD(+)) [K01972; EC 6.5.1.2]
